Lipoprotein biosynthesis (N-acyl transfer) in Thermosulfidibacter takaii ABI70S6

Class: Protein modification. Proteins placed by automatic annotation (unreviewed entries).

Member: apolipoprotein N-acyltransferase (EC 2.3.1.269). Genes: lnt (TST_1693, A0A0S3QVW2)
  N-terminal S-1,2-diacyl-sn-glyceryl-L-cysteinyl-[lipoprotein] + a glycerophospholipid = N-acyl-S-1,2-diacyl-sn-glyceryl-L-cysteinyl-[lipoprotein] + a 2-acyl-sn-glycero-3-phospholipid + H(+) [RHEA:48228]
